A KEGG organism pathway
Organism: Oreochromis aureus (blue tilapia) (Eukaryotes > Animals > Fishes > other Teleostei)
The steps and any description are KEGG's general ones. This genome's genes are matched to them by orthology.

Interactions and regulation (reference wiring, genes placed by orthology)
- hgs binds tsg101a.
- ppiab/ppiaa binds tnpo3.
- tnpo3 binds cpsf6/116327169 [CPSF6_7].
- cpsf6/116327169 [CPSF6_7] binds tnpo3.
- tnpo3 binds ppiab/ppiaa.
- ran binds xpo1b/xpo1a.
- aff4 binds cdk9, ccnt1/ccnt2a/ccnt2b and mllt3/mllt1a.
- cdk9 phosphorylates nelfa/nelfb/nelfcd and supt4h1/supt5h.

Genes
- furinb (116335380): furin (paired basic amino acid cleaving enzyme) b isoform X1 [K01349; EC 3.4.21.75]
- furina (116335756): furin (paired basic amino acid cleaving enzyme) a [K01349; EC 3.4.21.75]
- cdk9 (116334136): cyclin-dependent kinase 9 [K02211; EC 2.7.11.22, 2.7.11.23]
- ppiab (116314850): peptidylprolyl isomerase Ab (cyclophilin A) [K03767; EC 5.2.1.8]
- ppiaa (116328425): peptidyl-prolyl cis-trans isomerase A [K03767; EC 5.2.1.8]
- 116322585: C-C chemokine receptor type 2-like [K04180]
- 116322586: C-C chemokine receptor type 2-like [K04180]
- 116322597: C-C chemokine receptor type 2-like isoform X2 [K04180]
- 116322603: C-C chemokine receptor type 2-like [K04180]
- 116322604: C-C chemokine receptor type 1-like [K04180]
- 116322606: C-C chemokine receptor type 2-like [K04180]
- 120442548: C-C chemokine receptor type 2-like isoform X1 [K04180]
- 120442549: C-C chemokine receptor type 5-like [K04180]
- 120442550: C-C chemokine receptor type 1-like [K04180]
- 120442551: C-C chemokine receptor type 2-like [K04180]
- 120442621: C-C chemokine receptor type 2-like [K04180]
- 116316555: C-X-C chemokine receptor type 4-like isoform X1 [K04189]
- 116321542: C-X-C chemokine receptor type 4-like [K04189]
- crebbpa (116310609): histone lysine acetyltransferase CREBBP isoform X4 [K04498; EC 2.3.1.48]
- crebbpb (116321453): CREB binding protein b isoform X1 [K04498; EC 2.3.1.48]
- ep300a (116327273): histone acetyltransferase p300 isoform X4 [K04498; EC 2.3.1.48]
- ep300b (116327844): histone acetyltransferase p300 isoform X2 [K04498; EC 2.3.1.48]
- kat2b (116312048): histone acetyltransferase KAT2B [K06062; EC 2.3.1.48]
- kat2a (116312469): histone acetyltransferase KAT2A [K06062; EC 2.3.1.48]
- cd4-1 (116323777): CD4-1 molecule isoform X1 [K06454]
- ran (116332009): GTP-binding nuclear protein Ran [K07936]
- pin1 (116323521): peptidyl-prolyl cis-trans isomerase NIMA-interacting 1 [K09578; EC 5.2.1.8]
- map1ab (116313997): microtubule-associated protein 1 [K10429]
- 116318002: microtubule-associated protein 1 [K10429]
- map1sa (116323260): microtubule-associated protein 1 [K10429]
- map1b (116331890): microtubule-associated protein 1 [K10429]
- map1aa (116332880): microtubule-associated protein 1 [K10429]
- smarcb1a (116316316): SWI/SNF-related matrix-associated actin-dependent regulator of chromatin subfamily B member 1-A [K11648]
- 116319171: SWI/SNF-related matrix-associated actin-dependent regulator of chromatin subfamily B member 1-like [K11648]
- ranbp2 (116311995): LOW QUALITY PROTEIN: E3 SUMO-protein ligase RanBP2 [K12172; EC 2.3.2.-]
- hgs (116317638): hepatocyte growth factor-regulated tyrosine kinase substrate [K12182]
- tsg101a (116333280): tumor susceptibility 101a [K12183]
- 116312866: charged multivesicular body protein 4b-like [K12194]
- chmp4ba (116317120): charged multivesicular body protein 4b [K12194]
- 116318995: charged multivesicular body protein 4b [K12194]
- 116317686: charged multivesicular body protein 6-like [K12195]
- chmp6b (116323489): charged multivesicular body protein 6 [K12195]
- vps4a (116312855): vacuolar protein-sorting-associated protein 4 [K12196]
- vps4b (116316969): vacuolar protein-sorting-associated protein 4 [K12196]
- 116331135: vacuolar protein-sorting-associated protein 4 [K12196]
- pdcd6ip (116312031): programmed cell death 6-interacting protein isoform X1 [K12200]
- xpo1b (116321309): exportin-1 isoform X1 [K14290]
- xpo1a (116321471): exportin-1 [K14290]
- nup153 (116312069): nuclear pore complex protein Nup153 isoform X1 [K14296]
- cpsf6 (116309843): cleavage and polyadenylation specificity factor subunit 6 isoform X1 [K14398]
- 116327169: cleavage and polyadenylation specificity factor subunit 7-like isoform X1 [K14398]
- 116330148: interferon-induced GTP-binding protein Mx-like isoform X1 [K14754]
- 116330152: interferon-induced GTP-binding protein Mx-like [K14754]
- supt4h1 (116316774): transcription elongation factor SPT4 [K15171]
- supt5h (116329787): transcription elongation factor SPT5 [K15172]
- nelfa (116333591): negative elongation factor A [K15179]
- nelfb (116328100): negative elongation factor B [K15180]
- nelfcd (116329888): negative elongation factor C/D [K15181]
- aff4 (116309350): AF4/FMR2 family member 4 [K15185]
- mllt3 (116334097): protein AF-9 [K15187]
- mllt1a (116335075): protein ENL isoform X1 [K15187]
- ccnt1 (116309195): cyclin T [K15188]
- ccnt2a (116325705): cyclin T [K15188]
- ccnt2b (116334385): cyclin T [K15188]
- tnpo3 (116313765): transportin-3 [K15436]
- bicd1a (116309400): protein bicaudal D homolog 1 isoform X1 [K18739]
- 116313919: protein bicaudal D homolog 1-like [K18739]
- zgc:162200 (116319531): protein bicaudal D homolog 2 [K18739]
- 116328948: protein bicaudal D homolog 2-like [K18739]
- 116331091: protein bicaudal D homolog 2-like isoform X2 [K18739]
- psip1a (116330059): PC4 and SFRS1-interacting protein [K25057]
- serinc5 (116332519): serine incorporator 5 [K25655]
- serinc3 (116316753): serine incorporator 3 [K25661]
- fez1 (116319246): fasciculation and elongation protein zeta-1 [K25663]
- mdfic (116328751): MyoD family inhibitor domain-containing protein [K27688]

Name of this pathway: Viral life cycle - HIV-1 - Oreochromis aureus (blue tilapia)
KEGG pathway oau03250
Class: Genetic Information Processing > Information processing in viruses
